Pathway: Nucleotide excision repair - Myroides profundi
KEGG pathway mpw03420
Organism: Myroides profundi (Prokaryotes > Bacteria > Bacteroidota > Myroides)
Derived from the reference map by orthology, which does not show that the pathway is active here.
Class: Genetic Information Processing > Replication and repair

Nucleotide excision repair (NER) is a mechanism to recognize and repair bulky DNA damage caused by compounds, environmental carcinogens, and exposure to UV-light. In humans hereditary defects in the NER pathway are linked to at least three diseases: xeroderma pigmentosum (XP), Cockayne syndrome (CS), and trichothiodystrophy (TTD). The repair of damaged DNA involves at least 30 polypeptides within two different sub-pathways of NER known as transcription-coupled repair (TCR-NER) and global genome repair (GGR-NER). TCR refers to the expedited repair of lesions located in the actively transcribed strand of genes by RNA polymerase II (RNAP II). In GGR-NER the first step of damage recognition involves XPC-hHR23B complex together with XPE complex (in prokaryotes, uvrAB complex). The following steps of GGR-NER and TCR-NER are similar.

Genes
MPR_0128: transcription-repair coupling factor (superfamily II helicase) [K03723; EC 5.6.2.4]
MPR_1961: excinuclease ABC subunit A [K03701]
MPR_1617: excinuclease ABC subunit A [K03701]
MPR_1449: excinuclease ABC subunit B [K03702]
MPR_0171: excinuclease ABC subunit C [K03703]
MPR_1445: DNA helicase II / ATP-dependent DNA helicase PcrA [K03657; EC 5.6.2.4]
MPR_2408: DNA helicase II / ATP-dependent DNA helicase PcrA [K03657; EC 5.6.2.4]
MPR_3366: DNA polymerase I [K02335; EC 2.7.7.7]
MPR_2947: DNA ligase (NAD+) [K01972; EC 6.5.1.2]
